Propanoate metabolism - Pseudomonas lurida
KEGG pathway pfx00640
Organism: Pseudomonas lurida (Prokaryotes > Bacteria > other Gammaproteobacteria > Pseudomonas)
The steps and any description are KEGG's general ones. This genome's genes are matched to them by orthology.
Class: Metabolism > Carbohydrate metabolism

## Methylcitrate cycle (module M00982, complete in this genome)
Step 1: Oxaloacetate + Propanoyl-CoA <=> 2-Methylcitrate. 2-Methylcitrate + CoA <=> Propanoyl-CoA + Oxaloacetate + H2O (R00931, EC 2.3.3.5). Catalysed by 2-methylcitrate synthase: A7318_19855.
Step 2: 2-Methylcitrate => 2-Methyl-trans-aconitate. 2-Methylcitrate <=> 2-Methyl-trans-aconitate + H2O (R11263, EC 4.2.1.117). Catalysed by 2-methylcitrate dehydratase (2-methyl-trans-aconitate forming): A7318_19850.
Step 3: 2-Methyl-trans-aconitate <=> (Z)-But-2-ene-1,2,3-tricarboxylate (R11264, EC 5.3.3.-). Catalysed by 2-methylaconitate isomerase: A7318_19845.
  Alternative to steps 2-3: 2-Methylcitrate => (Z)-But-2-ene-1,2,3-tricarboxylate. 2-Methylcitrate <=> (Z)-But-2-ene-1,2,3-tricarboxylate + H2O (R04424, EC 4.2.1.79). Catalysed by 2-methylcitrate dehydratase: A7318_19840.
Step 4: (Z)-But-2-ene-1,2,3-tricarboxylate <=> (2S,3R)-3-Hydroxybutane-1,2,3-tricarboxylate. (2S,3R)-3-Hydroxybutane-1,2,3-tricarboxylate <=> (Z)-But-2-ene-1,2,3-tricarboxylate + H2O (R04425, EC 4.2.1.99). Catalysed by aconitate hydratase 2 / 2-methylisocitrate dehydratase: A7318_11975; aconitate hydratase A / 2-methylisocitrate dehydratase: A7318_06870, A7318_14205.
Step 5: (2S,3R)-3-Hydroxybutane-1,2,3-tricarboxylate <=> Succinate. (2S,3R)-3-Hydroxybutane-1,2,3-tricarboxylate <=> Pyruvate + Succinate (R00409, EC 4.1.3.30). Catalysed by isocitrate/methylisocitrate lyase: A7318_15475; methylisocitrate lyase: A7318_19860.
Step 6: Succinate => Fumarate. Quinone + Succinate <=> Hydroquinone + Fumarate (R02164, EC 1.3.5.1). Catalysed by succinate dehydrogenase flavoprotein subunit: A7318_08065; succinate dehydrogenase iron-sulfur subunit: A7318_08070; succinate dehydrogenase cytochrome b subunit: A7318_08055; succinate dehydrogenase membrane anchor subunit: A7318_08060.
Step 7: Fumarate => (S)-Malate. (S)-Malate <=> Fumarate + H2O (R01082, EC 4.2.1.2). Catalysed by fumarate hydratase, class I: A7318_22505; fumarate hydratase, class II: aspA (A7318_03745), fumC (A7318_10455), A7318_18340.
Step 8: (S)-Malate => Oxaloacetate. (S)-Malate + Quinone <=> Oxaloacetate + Hydroquinone (R00361, EC 1.1.5.4). Catalysed by malate dehydrogenase (quinone): A7318_03895, A7318_07095.

## Further reactions
  Propanoyl-CoA <=> Propenoyl-CoA. Electron-transferring flavoprotein + Propanoyl-CoA <=> Reduced electron-transferring flavoprotein + Propenoyl-CoA (R04432, EC 1.3.8.1). Catalysed by butyryl-CoA dehydrogenase: A7318_13315.
  Propenoyl-CoA <=> 3-Hydroxypropionyl-CoA. 3-Hydroxypropionyl-CoA <=> Propenoyl-CoA + H2O (R03045, EC 4.2.1.17). Catalysed by enoyl-CoA hydratase: A7318_13320; 3-hydroxyacyl-CoA dehydrogenase / enoyl-CoA hydratase / 3-hydroxybutyryl-CoA epimerase: A7318_20155; 3-hydroxyacyl-CoA dehydrogenase / enoyl-CoA hydratase / 3-hydroxybutyryl-CoA epimerase / enoyl-CoA isomerase: A7318_06920.
  3-Oxopropanoate => Acetyl-CoA. 3-Oxopropanoate + CoA + NAD+ <=> Acetyl-CoA + CO2 + NADH + H+ (R00705, EC 1.2.1.18, 1.2.1.27). Catalysed by malonate-semialdehyde dehydrogenase (acetylating) / methylmalonate-semialdehyde dehydrogenase: A7318_01685, A7318_09945, A7318_21320.
  3-Oxopropanoate => Acetyl-CoA. 3-Oxopropanoate + CoA + NADP+ <=> Acetyl-CoA + CO2 + NADPH + H+ (R00706, EC 1.2.1.18). Catalysed by malonate-semialdehyde dehydrogenase (acetylating) / methylmalonate-semialdehyde dehydrogenase: A7318_01685, A7318_09945, A7318_21320.
  Propanoyl-CoA <=> Propionyladenylate. Propionyladenylate + CoA <=> AMP + Propanoyl-CoA (R00926, EC 6.2.1.1). Catalysed by acetyl-CoA synthetase: A7318_09915, A7318_17620, A7318_20675, A7318_22970.
  Propionyladenylate <=> Propanoate. ATP + Propanoate <=> Diphosphate + Propionyladenylate (R01354, EC 6.2.1.1). Catalysed by acetyl-CoA synthetase: A7318_09915, A7318_17620, A7318_20675, A7318_22970.
  Propanoyl phosphate <=> Propanoyl-CoA. Propanoyl-CoA + Orthophosphate <=> Propanoyl phosphate + CoA (R00921, EC 2.3.1.8). Catalysed by phosphate acetyltransferase: A7318_02710.
  Thiamin diphosphate + 2-Oxobutanoate => 2-(alpha-Hydroxypropyl)thiamine diphosphate. 2-Oxobutanoate + Thiamin diphosphate <=> 2-(alpha-Hydroxypropyl)thiamine diphosphate + CO2 (R10996, EC 1.2.4.4). Catalysed by 2-oxoisovalerate dehydrogenase E1 component subunit alpha: A7318_16970; 2-oxoisovalerate dehydrogenase E1 component subunit beta: A7318_16965.
  2-(alpha-Hydroxypropyl)thiamine diphosphate + Enzyme N6-(lipoyl)lysine <=> Enzyme N6-(S-propyldihydrolipoyl)lysine + Thiamin diphosphate (R10997, EC 1.2.4.4). Catalysed by 2-oxoisovalerate dehydrogenase E1 component subunit alpha: A7318_16970; 2-oxoisovalerate dehydrogenase E1 component subunit beta: A7318_16965.
  Enzyme N6-(S-propyldihydrolipoyl)lysine => Enzyme N6-(dihydrolipoyl)lysine + Propanoyl-CoA. Propanoyl-CoA + Enzyme N6-(dihydrolipoyl)lysine <=> CoA + Enzyme N6-(S-propyldihydrolipoyl)lysine (R10998, EC 2.3.1.168). Catalysed by 2-oxoisovalerate dehydrogenase E2 component (dihydrolipoyl transacylase): A7318_16960.
  Enzyme N6-(dihydrolipoyl)lysine => Enzyme N6-(lipoyl)lysine. Enzyme N6-(dihydrolipoyl)lysine + NAD+ <=> Enzyme N6-(lipoyl)lysine + NADH + H+ (R07618, EC 1.8.1.4). Catalysed by dihydrolipoyl dehydrogenase: A7318_08085, A7318_16955.
  3-Oxopropanoate <=> beta-Alanine. L-Alanine + 3-Oxopropanoate <=> Pyruvate + beta-Alanine (R00907, EC 2.6.1.18). Catalysed by beta-alanine--pyruvate transaminase: A7318_01690.
  beta-Alanine <=> 3-Oxopropanoate. beta-Alanine + 2-Oxoglutarate <=> 3-Oxopropanoate + L-Glutamate (R00908, EC 2.6.1.19). Catalysed by 4-aminobutyrate aminotransferase / (S)-3-amino-2-methylpropionate transaminase / 5-aminovalerate transaminase: A7318_04910.
  Acetyl-CoA => Malonyl-CoA. ATP + Acetyl-CoA + HCO3- <=> ADP + Orthophosphate + Malonyl-CoA (R00742, EC 6.4.1.2). Catalysed by acetyl-CoA carboxylase, biotin carboxylase subunit: A7318_01975; acetyl-CoA carboxylase carboxyl transferase subunit alpha: A7318_05655; acetyl-CoA carboxylase carboxyl transferase subunit beta: A7318_17730; acetyl-CoA carboxylase biotin carboxyl carrier protein: A7318_01970.
  (S)-Methylmalonate semialdehyde => Propanoyl-CoA. (S)-Methylmalonate semialdehyde + CoA + NAD+ <=> Propanoyl-CoA + CO2 + NADH + H+ (R00935, EC 1.2.1.27). Catalysed by malonate-semialdehyde dehydrogenase (acetylating) / methylmalonate-semialdehyde dehydrogenase: A7318_01685, A7318_09945, A7318_21320.
  Succinate <=> Succinyl-CoA. ATP + Succinate + CoA <=> ADP + Orthophosphate + Succinyl-CoA (R00405, EC 6.2.1.5). Catalysed by succinyl-CoA synthetase alpha subunit: A7318_08095; succinyl-CoA synthetase beta subunit: A7318_08090.

## Compounds on the reference map, across all species
Acetyl-CoA; Succinate; Thiamin diphosphate; Malonyl-CoA; Succinyl-CoA; beta-Alanine; Propanoyl-CoA; 2-Oxobutanoate; Glycerone phosphate; Propanoate; (S)-Lactate; 3-Oxopropanoate; (S)-Lactaldehyde; Propanal; Acrylic acid; Methylglyoxal; Propane-1,2-diol; (S)-Methylmalonyl-CoA; Propynoate; Lactoyl-CoA; Propenoyl-CoA; 3-Hydroxypropanoate; (R)-Methylmalonyl-CoA; Methylmalonate; 2-Methylcitrate; beta-Alanyl-CoA; Propanoyl phosphate; (Z)-But-2-ene-1,2,3-tricarboxylate; (2S,3R)-3-Hydroxybutane-1,2,3-tricarboxylate; Hydroxyacetone; 3-Hydroxypropionyl-CoA; Propane-1-ol; Propionyladenylate; 2-Hydroxybutanoic acid; 3-Oxopropionyl-CoA; (S)-Methylmalonate semialdehyde; Enzyme N6-(lipoyl)lysine; Enzyme N6-(dihydrolipoyl)lysine; 2-(alpha-Hydroxypropyl)thiamine diphosphate; Enzyme N6-(S-propyldihydrolipoyl)lysine; 2-Methyl-trans-aconitate

## Modules complete in this genome
  Methylcitrate cycle (M00982)

## Related pathways
  Glycolysis / Gluconeogenesis; Citrate cycle (TCA cycle); Glycine, serine and threonine metabolism; Cysteine and methionine metabolism; Valine, leucine and isoleucine degradation; beta-Alanine metabolism; Pyruvate metabolism; C5-Branched dibasic acid metabolism; Pantothenate and CoA biosynthesis
